L-leucine biosynthesis in Alkalihalophilus pseudofirmus OF4

Class: Amino-acid biosynthesis. Proteins placed by automatic annotation (unreviewed entries).

Sub-pathway: L-leucine from 3-methyl-2-oxobutanoate
Step 1 of 4: 2-isopropylmalate synthase (EC 2.3.3.13). Genes: leuA (BpOF4_03010, D3FWD7)
  3-methyl-2-oxobutanoate + acetyl-CoA + H2O = (2S)-2-isopropylmalate + CoA + H(+) [RHEA:21524]
Step 2 of 4: 3-isopropylmalate dehydratase (EC 4.2.1.33). Genes: leuD (BpOF4_02995, D3FWD4), leuC (BpOF4_03000, D3FWD5)
  (2R,3S)-3-isopropylmalate = (2S)-2-isopropylmalate [RHEA:32287]
Step 3 of 4: 3-isopropylmalate dehydrogenase (EC 1.1.1.85). Genes: leuB (BpOF4_03005, D3FWD6)
  (2R,3S)-3-isopropylmalate + NAD(+) = 4-methyl-2-oxopentanoate + CO2 + NADH [RHEA:32271]
Step 4 of 4: branched-chain-amino-acid transaminase (EC 2.6.1.42). Genes: ilvE (BpOF4_03040, D3FWE3)
  L-leucine + 2-oxoglutarate = 4-methyl-2-oxopentanoate + L-glutamate [RHEA:18321]
  L-valine + 2-oxoglutarate = 3-methyl-2-oxobutanoate + L-glutamate [RHEA:24813]
  L-isoleucine + 2-oxoglutarate = (S)-3-methyl-2-oxopentanoate + L-glutamate [RHEA:24801]
